glutaminyl-tRNAgln biosynthesis via transamidation

Organism: Panicum virgatum
Source: SwitchgrassCyc enzyme list, placed on PMN pathways by enzyme name (computationally predicted pathway/genome database)

Identifier: PWY-5921
Pathway class: Aminoacyl-tRNA Charging
Linked pathways: L-glutamate -> L-glutamate Biosynthesis
Evidence in the reference record: computational

Summary (from the reference record of this pathway):
The production of glutaminyl-tRNA-gln can occur in two different ways. In Gram-negative bacteria and in the cytosol of eukaryotic cells, there are separate tRNA synthetases for charging tRNAgln with L-glutamine and tRNAGlu with L-glutamate (see tRNA charging). However, Gram-positive bacteria (such as Bacillus subtilis), archaea and the chloroplasts and mitochondria of eukaryotic cells lack a synthetase for charging tRNAgln with L-glutamine (although in some protists and fungi, it is imported from the cytosol into mitochondria). This results in a misacylation of tRNAgln with L-glutamate by a nondiscriminating glutamyl-tRNAGlx synthetase. A second enzyme, glutamyl-tRNAGln amidotransferase, is used to transamidate the misacylated glutamyl-tRNA(gln) to glutaminyl-tRNA-gln. In [PMID 9342321] and in [PMID 18441100]). Other tRNA-dependent amino acid transformations have been reported for asparaginyl-tRNA, selenocysteinyl-tRNA and formylmethionyl-tRNA (reviewed in [PMID 9048478]).

Reaction steps:
1. a tRNAGln + L-glutamate + ATP => an L-glutamyl-[tRNAGln] + AMP + diphosphate (EC 6.1.1.24; RXN-9386)
   no enzyme is linked to this step in the database
2. ATP + an L-glutamyl-[tRNAGln] => a 5-phosphooxy-L-glutamyl-[tRNAGln] + ADP (RXN-20082)
   no enzyme is linked to this step in the database
3. L-glutamine + H2O => L-glutamate + ammonia + H+ (EC 3.5.1.38, 3.5.1.2; GLUTAMIN-RXN)
   enzyme: glutaminase, encoded by Pavir.9NG399614, Pavir.8KG106800, Pavir.7KG098500, Pavir.8KG246700, Pavir.7KG003700, Pavir.7KG003800, Pavir.7KG003900, Pavir.8KG283200, Pavir.7KG004100, Pavir.4KG175600, Pavir.7KG412700, Pavir.4KG205100, Pavir.2KG363495, Pavir.2KG363485, Pavir.6NG218300, Pavir.2KG018100, Pavir.2KG578600, Pavir.1NG452100, Pavir.1NG038300, Pavir.5NG415700, Pavir.3NG312300, Pavir.3NG180570, Pavir.5NG362200, Pavir.3NG237700, Pavir.5NG284700, Pavir.5NG408280, Pavir.3NG012100, Pavir.3NG182709, Pavir.9KG477600, Pavir.9KG516400, Pavir.9KG511226, Pavir.9KG009636, Pavir.9KG086700, Pavir.9KG259800, Pavir.6KG151712, Pavir.3KG314000, Pavir.3KG496600, Pavir.6KG258700, Pavir.3KG291500, Pavir.3KG512000, Pavir.1KG470600, Pavir.1KG035000, Pavir.5KG442000, Pavir.7NG026868, Pavir.7NG374900, Pavir.5KG429900, Pavir.7NG000300, Pavir.5KG342400, Pavir.5KG414400, Pavir.5KG416900, Pavir.8NG132700, Pavir.8NG299100, Pavir.8NG120301, Pavir.2NG493300, Pavir.4NG121100, Pavir.9NG181200, Pavir.2NG619300, Pavir.2NG493200, Pavir.9NG685100, Pavir.9NG670900, Pavir.9NG667500
4. a 5-phosphooxy-L-glutamyl-[tRNAGln] + ammonium => an L-glutaminyl-[tRNAGln] + phosphate + H+ (RXN-20083)
   no enzyme is linked to this step in the database
   follows step 2

Genes (61): Pavir.9NG399614, Pavir.8KG106800, Pavir.7KG098500, Pavir.8KG246700, Pavir.7KG003700, Pavir.7KG003800, Pavir.7KG003900, Pavir.8KG283200, Pavir.7KG004100, Pavir.4KG175600, Pavir.7KG412700, Pavir.4KG205100, Pavir.2KG363495, Pavir.2KG363485, Pavir.6NG218300, Pavir.2KG018100, Pavir.2KG578600, Pavir.1NG452100, Pavir.1NG038300, Pavir.5NG415700, Pavir.3NG312300, Pavir.3NG180570, Pavir.5NG362200, Pavir.3NG237700, Pavir.5NG284700, Pavir.5NG408280, Pavir.3NG012100, Pavir.3NG182709, Pavir.9KG477600, Pavir.9KG516400, Pavir.9KG511226, Pavir.9KG009636, Pavir.9KG086700, Pavir.9KG259800, Pavir.6KG151712, Pavir.3KG314000, Pavir.3KG496600, Pavir.6KG258700, Pavir.3KG291500, Pavir.3KG512000, Pavir.1KG470600, Pavir.1KG035000, Pavir.5KG442000, Pavir.7NG026868, Pavir.7NG374900, Pavir.5KG429900, Pavir.7NG000300, Pavir.5KG342400, Pavir.5KG414400, Pavir.5KG416900, Pavir.8NG132700, Pavir.8NG299100, Pavir.8NG120301, Pavir.2NG493300, Pavir.4NG121100, Pavir.9NG181200, Pavir.2NG619300, Pavir.2NG493200, Pavir.9NG685100, Pavir.9NG670900, Pavir.9NG667500
